Transport in Amycolatopsis balhimycina FH 1894 DSM 44591
Subsystem of EMBL GEMs Amycolatopsis balhimycina FH 1894 DSM 44591, a genome-scale metabolic model of Amycolatopsis balhimycina FH 1894 DSM 44591. It holds 103 reactions and 111 genes.
The model file names no subsystems; reactions are grouped by the subsystem or pathway that their identifiers have in BiGG, VMH, KEGG or MetaCyc, so a group may be only a fragment of its pathway.

reaction | equation | compartment | EC | gene rule | PMID
2HXMPt6: 2  hydroxymethyl phenol transport inout via proton symport | H+ [extracellular space] + 2 Hydroxymethyl phenol [extracellular space] <=> H+ [cytosol] + 2 Hydroxymethyl phenol [cytosol] | several | - | - | -
2PGLYCt6: 2 Phosphoglycolate transport inout via proton symport | H+ [extracellular space] + 2-Phosphoglycolate [extracellular space] <=> 2-Phosphoglycolate [cytosol] + H+ [cytosol] | several | - | - | -
ABTt_1: L arabinitol transport via passive diffusion | L Arabinitol [extracellular space] <=> L Arabinitol [cytosol] | several | - | - | -
ACGApts: N-Acetyl-D-glucosamine transport via PEP:Pyr PTS | Phosphoenolpyruvate [cytosol] + N-Acetyl-D-glucosamine [extracellular space] => N-Acetyl-D-glucosamine 6-phosphate [cytosol] + Pyruvate [cytosol] | several | - | WP_020638017.1 and WP_020645200.1 and WP_026468004.1 | -
ACYSBMNt | Acetyl-cystine-bimane [cytosol] <=> Acetyl-cystine-bimane [extracellular space] | several | - | - | -
ADNt2: Adenosine transport in via proton symport | Adenosine [extracellular space] + H+ [extracellular space] => Adenosine [cytosol] + H+ [cytosol] | several | - | WP_020644053.1 | -
ARBabc: L-arabinose transport via ABC system | ATP [cytosol] + H2O [cytosol] + L-Arabinose [extracellular space] => ADP [cytosol] + L-Arabinose [cytosol] + H+ [cytosol] + Phosphate [cytosol] | several | 3.6.3.17 | WP_043792297.1 or (WP_020638552.1 and WP_020639249.1 and WP_020647232.1) or (WP_020644032.1 and WP_020644033.1 and WP_020647489.1) | -
ARBt2r: L-arabinose transport via proton symport | L-Arabinose [extracellular space] + H+ [extracellular space] <=> L-Arabinose [cytosol] + H+ [cytosol] | several | - | WP_020642502.1 | -
ARBTpts: Arbutin transport via PEPPyr PTS | Phosphoenolpyruvate [cytosol] + Arbutin [extracellular space] => Arbutin 6-phosphate [cytosol] + Pyruvate [cytosol] | several | - | WP_020638017.1 and WP_020645203.1 and WP_026468004.1 | -
ASNt2r: L asparagine reversible transport via proton symport | L-Asparagine [extracellular space] + H+ [extracellular space] <=> L-Asparagine [cytosol] + H+ [cytosol] | several | - | WP_020644625.1 | -
ASPt2r: L aspartate reversible transport via proton symport | L-Aspartate [extracellular space] + H+ [extracellular space] <=> L-Aspartate [cytosol] + H+ [cytosol] | several | - | WP_020643450.1 | -
BALAt2r: Beta Alanine transport in via proton symport | Beta-Alanine [extracellular space] + H+ [extracellular space] => Beta-Alanine [cytosol] + H+ [cytosol] | several | - | WP_020646054.1 | -
BMNt | Bimane [cytosol] <=> Bimane [extracellular space] | several | - | - | -
BTDt_RR: R R  butanediol transport | R R 2 3 Butanediol [cytosol] <=> R R 2 3 Butanediol [extracellular space] | several | - | - | -
BUTSabc: Butanesulfonate transport via ABC system | ATP [cytosol] + H2O [cytosol] + Butanesulfonate [extracellular space] => ADP [cytosol] + H+ [cytosol] + Phosphate [cytosol] + Butanesulfonate [cytosol] | several | - | WP_020638169.1 and WP_020642120.1 and WP_043792489.1 | -
CHLabc: Choline transport via ABC system | ATP [cytosol] + H2O [cytosol] + Choline [extracellular space] => ADP [cytosol] + Choline [cytosol] + H+ [cytosol] + Phosphate [cytosol] | several | - | WP_020639272.1 and WP_020639273.1 and WP_020641113.1 and WP_020641114.1 | -
CITt10: Citrate transport in via Mg complex | Citrate [extracellular space] + H+ [extracellular space] + Magnesium [extracellular space] => Citrate [cytosol] + H+ [cytosol] + Magnesium [cytosol] | several | - | WP_020638159.1 | -
CITt11: Citrate transport in via Mn complex | Citrate [extracellular space] + H+ [extracellular space] + Mn2+ [extracellular space] => Citrate [cytosol] + H+ [cytosol] + Mn2+ [cytosol] | several | - | WP_020638159.1 | -
CITt12: Citrate transport in via Ni complex | Citrate [extracellular space] + H+ [extracellular space] + Nickel [extracellular space] => Citrate [cytosol] + H+ [cytosol] + Nickel [cytosol] | several | - | WP_020638159.1 | -
CITt15: Citrate transport in via Zn complex | Citrate [extracellular space] + H+ [extracellular space] + Zinc [extracellular space] => Citrate [cytosol] + H+ [cytosol] + Zinc [cytosol] | several | - | WP_020638159.1 | -
CLt3r_2: Chloride transport via proton antiport (2:1) (periplasm) | H+ [cytosol] + 2 Chloride [extracellular space] <=> 2 Chloride [cytosol] + H+ [extracellular space] | several | - | - | -
CRNabc: L-carnitine transport via ABC system | ATP [cytosol] + H2O [cytosol] + L-Carnitine [extracellular space] => ADP [cytosol] + L-Carnitine [cytosol] + H+ [cytosol] + Phosphate [cytosol] | several | - | WP_020639272.1 and WP_020639273.1 and WP_020641113.1 and WP_020641114.1 | -
CSNt2: Cytosine transport in via proton symport | Cytosine [extracellular space] + H+ [extracellular space] => Cytosine [cytosol] + H+ [cytosol] | several | - | WP_020641625.1 or WP_020642194.1 or WP_020644053.1 | -
DACTt3: Diacetyl transport out via proton antiport | H+ [extracellular space] + Diacetyl [cytosol] => H+ [cytosol] + Diacetyl [extracellular space] | several | - | - | -
DIPEPabc15: Dipeptide transport via ABC system  cgly | ATP [cytosol] + H2O [cytosol] + Cys-Gly [extracellular space] => ADP [cytosol] + Cys-Gly [cytosol] + H+ [cytosol] + Phosphate [cytosol] | several | - | WP_020641332.1 and WP_020641333.1 and WP_020642098.1 and WP_026468574.1 | -
ETHSabc: Ethanesulfonate transport via ABC system | ATP [cytosol] + H2O [cytosol] + Ethanesulfonate [extracellular space] => ADP [cytosol] + H+ [cytosol] + Phosphate [cytosol] + Ethanesulfonate [cytosol] | several | - | WP_020638169.1 and WP_020642120.1 and WP_043792489.1 | -
FE2abc: Iron (II) transport via ABC system | ATP [cytosol] + H2O [cytosol] + Fe2+ [extracellular space] => ADP [cytosol] + Fe2+ [cytosol] + H+ [cytosol] + Phosphate [cytosol] | several | - | WP_020638043.1 and WP_020647173.1 | -
FE3abc: Iron (III) transport via ABC system | ATP [cytosol] + H2O [cytosol] + Fe3+ [extracellular space] => ADP [cytosol] + Fe3+ [cytosol] + H+ [cytosol] + Phosphate [cytosol] | several | 3.6.3.30 | WP_020638043.1 and WP_020647173.1 | -
FE3t: Ferric iron uptake, plasma membrane | Fe3+ [extracellular space] => Fe3+ [cytosol] | several | - | WP_020639078.1 or (WP_020641344.1 and WP_020641345.1 and WP_020641346.1) | -
FOLt: Folate transport via proton simport | H+ [extracellular space] + Folate [extracellular space] <=> H+ [cytosol] + Folate [cytosol] | several | - | - | -
FUMt2r: Fumarate reversible transport via symport | Fumarate [extracellular space] + H+ [extracellular space] <=> Fumarate [cytosol] + H+ [cytosol] | several | - | WP_020644418.1 or WP_026469273.1 | -
GALabc: D-galactose transport via ABC system | ATP [cytosol] + H2O [cytosol] + D-Galactose [extracellular space] => ADP [cytosol] + D-Galactose [cytosol] + H+ [cytosol] + Phosphate [cytosol] | several | 3.6.3.17 | WP_020647071.1 | -
GALt2: D galactose transport in via proton symport | D-Galactose [extracellular space] + H+ [extracellular space] => D-Galactose [cytosol] + H+ [cytosol] | several | - | WP_020646463.1 or WP_026468478.1 | -
GAMpts: D-glucosamine transport via PEP:Pyr PTS | Phosphoenolpyruvate [cytosol] + D-Glucosamine [extracellular space] => D-Glucosamine 6-phosphate [cytosol] + Pyruvate [cytosol] | several | - | WP_020638017.1 and WP_020645200.1 and WP_026468004.1 | -
GLCabc: D-glucose transport via ABC system | ATP [cytosol] + H2O [cytosol] + D-Glucose [extracellular space] => ADP [cytosol] + D-Glucose [cytosol] + H+ [cytosol] + Phosphate [cytosol] | several | 3.6.3.17 | WP_020643574.1 and WP_020643575.1 and WP_020643576.1 | -
GLCNt2r: D-gluconate transport via proton symport, reversible | D-Gluconate [extracellular space] + H+ [extracellular space] <=> D-Gluconate [cytosol] + H+ [cytosol] | several | - | WP_020645446.1 | -
GLUabc: L-glutamate transport via ABC system | ATP [cytosol] + H2O [cytosol] + L-Glutamate [extracellular space] => ADP [cytosol] + L-Glutamate [cytosol] + H+ [cytosol] + Phosphate [cytosol] | several | 3.6.3.21 | WP_020638978.1 and WP_020644835.1 | -
GLUt2r: L glutamate transport via proton symport  reversible | L-Glutamate [extracellular space] + H+ [extracellular space] <=> L-Glutamate [cytosol] + H+ [cytosol] | several | - | WP_020643450.1 | -
GLUCAN2abc: Glucan transport via ATP transporter | ATP [cytosol] + H2O [cytosol] + Beta-1,3/1,4-glucan (Barley, n=6, Glc beta1->3,4 Glc) [extracellular space] => ADP [cytosol] + H+ [cytosol] + Phosphate [cytosol] + Beta-1,3/1,4-glucan (Barley, n=6, Glc beta1->3,4 Glc) [cytosol] | several | - | - | -
GLUCANabc: Glucan transport via ATP transporter | ATP [cytosol] + H2O [cytosol] + Beta-1,3/1,4-glucan (Barley, n=4, Glc beta1->3,4 Glc) [extracellular space] => ADP [cytosol] + H+ [cytosol] + Phosphate [cytosol] + Beta-1,3/1,4-glucan (Barley, n=4, Glc beta1->3,4 Glc) [cytosol] | several | - | - | -
GLUt4: Na+/glutamate symport | L-Glutamate [extracellular space] + Sodium [extracellular space] => L-Glutamate [cytosol] + Sodium [cytosol] | several | - | WP_020643450.1 | -
GLYBabc: Glycine betaine transport via ABC system | ATP [cytosol] + H2O [cytosol] + Glycine betaine [extracellular space] => ADP [cytosol] + Glycine betaine [cytosol] + H+ [cytosol] + Phosphate [cytosol] | several | - | WP_020639272.1 and WP_020639273.1 and WP_020641113.1 and WP_020641114.1 | -
GLYBt2r: Glycine betaine transport via proton symport, reversible | Glycine betaine [extracellular space] + H+ [extracellular space] <=> Glycine betaine [cytosol] + H+ [cytosol] | several | - | - | -
GLYC3Pabc: Sn-Glycerol 3-phosphate transport via ABC system | ATP [cytosol] + H2O [cytosol] + Glycerol 3-phosphate [extracellular space] => ADP [cytosol] + Glycerol 3-phosphate [cytosol] + H+ [cytosol] + Phosphate [cytosol] | several | 3.6.3.20 | (WP_020639137.1 and WP_020639249.1 and WP_020647203.1) or (WP_020639249.1 and WP_020643254.1 and WP_020647202.1 and WP_084642046.1) or (WP_020642167.1 and WP_020646278.1 and WP_020646878.1 and WP_026469583.1) | -
GLYCt1: Glycerol transport via uniport (facilitated diffusion) | Glycerol [extracellular space] => Glycerol [cytosol] | several | - | WP_084642136.1 | -
HEXSabc: Hexanesulfonate transport via ABC system | ATP [cytosol] + H2O [cytosol] + Hexanesulfonate [extracellular space] => ADP [cytosol] + H+ [cytosol] + Phosphate [cytosol] + Hexanesulfonate [cytosol] | several | - | WP_020638169.1 and WP_020642120.1 and WP_043792489.1 | -
HPACt2r: Ydroxyphenylacetate transport in via proton symporter | H+ [extracellular space] + 4-Hydroxyphenylacetate [extracellular space] <=> H+ [cytosol] + 4-Hydroxyphenylacetate [cytosol] | several | - | WP_020639133.1 | -
HQNt6: Hydroquinone transport inout via proton symport | H+ [extracellular space] + Hydroquinone [extracellular space] <=> H+ [cytosol] + Hydroquinone [cytosol] | several | - | - | -
ICITt10: Isocitrate transport in via Mg complex | H+ [extracellular space] + Magnesium [extracellular space] + Isocitrate [extracellular space] => H+ [cytosol] + Isocitrate [cytosol] + Magnesium [cytosol] | several | - | WP_020638159.1 | -
ID3ACALDt: Indoleacetaldehyde transport  extracellular | Indole 3 acetaldehyde [cytosol] <=> Indole 3 acetaldehyde [extracellular space] | several | - | - | -
INSt2: Inosine transport in via proton symport | H+ [extracellular space] + Inosine [extracellular space] => H+ [cytosol] + Inosine [cytosol] | several | - | WP_020644053.1 | -
INSTt2: Inositol transport in via proton symport | H+ [extracellular space] + Myo-Inositol [extracellular space] <=> H+ [cytosol] + Myo-Inositol [cytosol] | several | - | WP_020639959.1 | -
ISTNTabc: Isethionate transport via ABC system | ATP [cytosol] + H2O [cytosol] + Isethionate [extracellular space] => ADP [cytosol] + H+ [cytosol] + Phosphate [cytosol] + Isethionate [cytosol] | several | - | WP_020638169.1 and WP_020642120.1 and WP_043792489.1 | -
LCTSabc: Lactose transport via ABC system (import) | ATP [cytosol] + H2O [cytosol] + Lactose [extracellular space] => ADP [cytosol] + H+ [cytosol] + Lactose [cytosol] + Phosphate [cytosol] | several | - | WP_020644843.1 and WP_020647404.1 and WP_020647406.1 | -
LEUt4rpp: L-leucine transport in via sodium symport | L-Leucine [periplasm] + Sodium [periplasm] <=> L-Leucine [cytosol] + Sodium [cytosol] | several | - | - | -
L_LACt3: L LACt3 | L-Lactate [cytosol] + H+ [extracellular space] => H+ [cytosol] + L-Lactate [extracellular space] | several | - | WP_020643338.1 | -
LMN2abc: Laminoribiose transport via ABC-transporter | ATP [cytosol] + H2O [cytosol] + Laminaribiose [extracellular space] => ADP [cytosol] + H+ [cytosol] + Phosphate [cytosol] + Laminaribiose [cytosol] | several | - | - | -
LYSt3r: L lysine transport out via proton antiport reversible | L-Lysine [cytosol] + H+ [extracellular space] => H+ [cytosol] + L-Lysine [extracellular space] | several | - | WP_020640972.1 | -
MALt10: Malate HNa lactate antiporter | L-Lactate [cytosol] + Sodium [cytosol] + 2 H+ [extracellular space] + L-Malate [extracellular space] => 2 H+ [cytosol] + L-Malate [cytosol] + L-Lactate [extracellular space] + Sodium [extracellular space] | several | - | WP_043791428.1 | -
MALt2r: L malate reversible transport via proton symport | H+ [extracellular space] + L-Malate [extracellular space] <=> H+ [cytosol] + L-Malate [cytosol] | several | - | WP_020644418.1 or WP_026469273.1 | -
MALTabc: Maltose transport via ABC system | ATP [cytosol] + H2O [cytosol] + Maltose [extracellular space] => ADP [cytosol] + H+ [cytosol] + Maltose [cytosol] + Phosphate [cytosol] | several | 3.6.3.19 | (WP_020638710.1 and WP_020639988.1 and WP_020639989.1) or (WP_020643574.1 and WP_020643575.1 and WP_020643576.1) or (WP_020642167.1 and WP_020646278.1 and WP_020646878.1 and WP_026469583.1) | -
MALTHPabc | ATP [cytosol] + H2O [cytosol] + Maltoheptaose [extracellular space] => ADP [cytosol] + H+ [cytosol] + Maltoheptaose [cytosol] + Phosphate [cytosol] | several | - | WP_020643574.1 and WP_020643575.1 and WP_020643576.1 | -
MANTTRabc: Mannotetraose transport via ABC transporter | ATP [cytosol] + H2O [cytosol] + Mannotetraose [extracellular space] => ADP [cytosol] + H+ [cytosol] + Phosphate [cytosol] + Mannotetraose [cytosol] | several | - | - | -
MGt5: Magnesium transport in/out via permease (no H+) | Magnesium [extracellular space] => Magnesium [cytosol] | several | - | WP_020639785.1 or WP_020643567.1 or WP_020643594.1 or WP_026469604.1 | -
MNt2: Manganese transport in via proton symport | H+ [extracellular space] + Mn2+ [extracellular space] => H+ [cytosol] + Mn2+ [cytosol] | several | - | WP_084641960.1 | -
MSO3abc: Methanesulfonate transport via ABC system | ATP [cytosol] + H2O [cytosol] + Methanesulfonate [extracellular space] => ADP [cytosol] + H+ [cytosol] + Methanesulfonate [cytosol] + Phosphate [cytosol] | several | - | WP_020638169.1 and WP_020642120.1 and WP_043792489.1 | -
NAt3_2: Sodium proton antiporter (H:NA is 2) | Sodium [cytosol] + 2 H+ [extracellular space] => 2 H+ [cytosol] + Sodium [extracellular space] | several | - | WP_026468692.1 | -
NIabc: Nickel transport via ABC system | ATP [cytosol] + H2O [cytosol] + Nickel [extracellular space] => ADP [cytosol] + H+ [cytosol] + Nickel [cytosol] + Phosphate [cytosol] | several | 3.6.3.24 | WP_026468690.1 | -
NO2t2r: Nitrite transport in via proton symport, reversible | H+ [extracellular space] + Nitrite [extracellular space] <=> H+ [cytosol] + Nitrite [cytosol] | several | - | - | -
OAO5t3pp: O-antigen unit (O5) translocase | H+ [periplasm] + Undecaprenyl diphosphate galactose-rhamnose-mannose-abequose-acetyl [cytosol] => H+ [cytosol] + Undecaprenyl diphosphate galactose-rhamnose-mannose-abequose-acetyl [periplasm] | several | - | - | -
OAO5t3ex: O-antigen unit (O5) translocase | Undecaprenyl diphosphate galactose-rhamnose-mannose-abequose-acetyl [periplasm] => Undecaprenyl diphosphate galactose-rhamnose-mannose-abequose-acetyl [extracellular space] | several | - | - | -
PDIMAT: Pdima translocase | Phthiocerol dimycocerosate A (Mtb) [cytosol] => Phthiocerol dimycocerosate A (Mtb) [extracellular space] | several | - | WP_020639278.1 | -
PIabc: Phosphate transport via ABC system | ATP [cytosol] + H2O [cytosol] + Phosphate [extracellular space] => ADP [cytosol] + H+ [cytosol] + 2 Phosphate [cytosol] | several | 3.6.3.27 | WP_020642202.1 | -
PROabc: L-proline transport via ABC system | ATP [cytosol] + H2O [cytosol] + L-Proline [extracellular space] => ADP [cytosol] + H+ [cytosol] + Phosphate [cytosol] + L-Proline [cytosol] | several | - | WP_020639272.1 and WP_020639273.1 and WP_020641113.1 and WP_020641114.1 | -
RAFFINt2: Raffinose transport in via proton symport | H+ [extracellular space] + Raffinose [extracellular space] => H+ [cytosol] + Raffinose [cytosol] | several | - | - | -
RIBabc: D-ribose transport via ABC system | ATP [cytosol] + H2O [cytosol] + D-Ribose [extracellular space] => ADP [cytosol] + H+ [cytosol] + Phosphate [cytosol] + D-Ribose [cytosol] | several | 3.6.3.17 | (WP_020643574.1 and WP_020643575.1 and WP_020643576.1) or (WP_020647376.1 and WP_020647379.1 and WP_026469590.1 and WP_084642009.1) | -
SALCpts: Salicin transport via PEP:Pyr PTS | Phosphoenolpyruvate [cytosol] + Salicin [extracellular space] => Pyruvate [cytosol] + Salicin 6-phosphate [cytosol] | several | - | WP_020638017.1 and WP_020645203.1 and WP_026468004.1 | -
SKMt2 | H+ [extracellular space] + Shikimate [extracellular space] <=> H+ [cytosol] + Shikimate [cytosol] | several | - | WP_020639135.1 | -
SO4t2: Sulfate transport in via proton symport | H+ [extracellular space] + Sulfate [extracellular space] => H+ [cytosol] + Sulfate [cytosol] | several | - | WP_020639732.1 or WP_020645536.1 | -
St: Sulfur diffusion | Sulfur [extracellular space] <=> Sulfur [cytosol] | several | - | none (spontaneous) | -
SULAabc: Sulfoacetate transport via ABC system | ATP [cytosol] + H2O [cytosol] + Sulfoacetate [extracellular space] => ADP [cytosol] + H+ [cytosol] + Phosphate [cytosol] + Sulfoacetate [cytosol] | several | - | WP_020638169.1 and WP_020642120.1 and WP_043792489.1 | -
TARTRt7: Tartrate/succinate antiporter | Succinate [cytosol] + L-tartrate [extracellular space] <=> L-tartrate [cytosol] + Succinate [extracellular space] | several | - | WP_020639133.1 | -
TAURabc: Taurine transport via ABC system | ATP [cytosol] + H2O [cytosol] + Taurine [extracellular space] => ADP [cytosol] + H+ [cytosol] + Phosphate [cytosol] + Taurine [cytosol] | several | 3.6.3.36 | (WP_020638169.1 and WP_020642120.1 and WP_043792489.1) or (WP_020647293.1 and WP_026468248.1 and WP_026468709.1) | -
THMabc: Thiamine transport via ABC system | ATP [cytosol] + H2O [cytosol] + Thiamin [extracellular space] => ADP [cytosol] + H+ [cytosol] + Phosphate [cytosol] + Thiamin [cytosol] | several | - | WP_020640704.1 and WP_020641197.1 and WP_026468551.1 | -
THRt2r: L threonine reversible transport via proton symport | H+ [extracellular space] + L-Threonine [extracellular space] <=> H+ [cytosol] + L-Threonine [cytosol] | several | - | WP_020641876.1 | -
TREabc: Trehalose  transport via ABC system | ATP [cytosol] + H2O [cytosol] + Trehalose [extracellular space] => ADP [cytosol] + H+ [cytosol] + Phosphate [cytosol] + Trehalose [cytosol] | several | - | WP_020643574.1 and WP_020643575.1 and WP_020643576.1 | -
URAt2: Uracil transport in via proton symport | H+ [extracellular space] + Uracil [extracellular space] => H+ [cytosol] + Uracil [cytosol] | several | - | WP_020640245.1 or WP_020645719.1 | -
URATEt_1: Urate permease | H+ [extracellular space] + Urate [extracellular space] <=> H+ [cytosol] + Urate [cytosol] | several | - | - | -
XANt2: Xanthine transport in via proton symport | H+ [extracellular space] + Xanthine [extracellular space] => H+ [cytosol] + Xanthine [cytosol] | several | - | WP_020642971.1 | -
XYL3abc: Xylotriose ABC transport | ATP [cytosol] + H2O [cytosol] + Xylotriose [extracellular space] => ADP [cytosol] + H+ [cytosol] + Phosphate [cytosol] + Xylotriose [cytosol] | several | - | - | -
XYLabc: D-xylose transport via ABC system | ATP [cytosol] + H2O [cytosol] + D-Xylose [extracellular space] => ADP [cytosol] + H+ [cytosol] + Phosphate [cytosol] + D-Xylose [cytosol] | several | - | (WP_020643574.1 and WP_020643575.1 and WP_020643576.1) or (WP_020644040.1 and WP_020646239.1 and WP_020647487.1) or (WP_020647384.1 and WP_020647385.1 and WP_020647386.1) | -
XYLANabc: Oligo-xylan ABC transport | ATP [cytosol] + H2O [cytosol] + Xylan (4 backbone units, 1 glcur side chain) [extracellular space] => ADP [cytosol] + H+ [cytosol] + Phosphate [cytosol] + Xylan (4 backbone units, 1 glcur side chain) [cytosol] | several | - | - | -
XYLBabc: Xylobiose ABC transport | ATP [cytosol] + H2O [cytosol] + Xylobiose [extracellular space] => ADP [cytosol] + H+ [cytosol] + Phosphate [cytosol] + Xylobiose [cytosol] | several | - | - | -
XYLt2: D-xylose transport in via proton symport | H+ [extracellular space] + D-Xylose [extracellular space] => H+ [cytosol] + D-Xylose [cytosol] | several | - | WP_020638537.1 | -
CAt4: Calcium transport inout via proton antiporter | Calcium [cytosol] + H+ [extracellular space] <=> H+ [cytosol] + Calcium [extracellular space] | several | - | WP_020647473.1 | -
CITt14: Citrate transport in via Ca complex | Calcium [extracellular space] + Citrate [extracellular space] + H+ [extracellular space] => Calcium [cytosol] + Citrate [cytosol] + H+ [cytosol] | several | - | WP_020638159.1 | -
CITt13: Citrate transport in via Co complex | Citrate [extracellular space] + Co2+ [extracellular space] + H+ [extracellular space] => Citrate [cytosol] + Co2+ [cytosol] + H+ [cytosol] | several | - | WP_020638159.1 | -
COBALTt5: Cobalt (Co+2) transport via diffusion (extracellular to cytoplasm) | Co2+ [cytosol] <=> Co2+ [extracellular space] | several | - | WP_020643594.1 or WP_026469604.1 | -
Cuabc: Copper transport via ABC system | ATP [cytosol] + H2O [cytosol] + Cu2+ [extracellular space] => ADP [cytosol] + Cu2+ [cytosol] + H+ [cytosol] + Phosphate [cytosol] | several | 3.6.3.4 | WP_020641314.1 | -
Cut1: Copper export via ATPase | ATP [cytosol] + Cu2+ [cytosol] + H2O [cytosol] => ADP [cytosol] + H+ [cytosol] + Phosphate [cytosol] + Cu2+ [extracellular space] | several | 3.6.3.4 | WP_020641314.1 or WP_020645477.1 or WP_020645478.1 or WP_026469281.1 | -
Kabc: Potassium ABC transporter | ATP [cytosol] + H2O [cytosol] + Potassium [extracellular space] => ADP [cytosol] + H+ [cytosol] + Potassium [cytosol] + Phosphate [cytosol] | several | 3.6.3.12 | WP_020639209.1 and WP_020639210.1 and WP_020639211.1 | -
NAKtr | Potassium [cytosol] + Sodium [extracellular space] => Sodium [cytosol] + Potassium [extracellular space] | several | - | WP_020640230.1 | -
Kt1: Potassium transport via uniport (facilitated diffusion) | Potassium [extracellular space] => Potassium [cytosol] | several | - | WP_020643634.1 | -

Genes: WP_020638017.1, WP_020645200.1, WP_026468004.1, WP_020644053.1, WP_043792297.1, WP_020638552.1, WP_020639249.1, WP_020647232.1, WP_020644032.1, WP_020644033.1, WP_020647489.1, WP_020642502.1, WP_020645203.1, WP_020644625.1, WP_020643450.1, WP_020646054.1, WP_020638169.1, WP_020642120.1, WP_043792489.1, WP_020647473.1, WP_020639272.1, WP_020639273.1, WP_020641113.1, WP_020641114.1, WP_020638159.1, WP_020643594.1, WP_026469604.1, WP_020641625.1, WP_020642194.1, WP_020641314.1, WP_020645477.1, WP_020645478.1, WP_026469281.1, WP_020641332.1, WP_020641333.1, WP_020642098.1, WP_026468574.1, WP_020638043.1, WP_020647173.1, WP_020639078.1, WP_020641344.1, WP_020641345.1, WP_020641346.1, WP_020644418.1, WP_026469273.1, WP_020647071.1, WP_020646463.1, WP_026468478.1, WP_020643574.1, WP_020643575.1, WP_020643576.1, WP_020645446.1, WP_020638978.1, WP_020644835.1, WP_020639137.1, WP_020647203.1, WP_020643254.1, WP_020647202.1, WP_084642046.1, WP_020642167.1, WP_020646278.1, WP_020646878.1, WP_026469583.1, WP_084642136.1, WP_020639133.1, WP_020639959.1, WP_020639209.1, WP_020639210.1, WP_020639211.1, WP_020643634.1, WP_020644843.1, WP_020647404.1, WP_020647406.1, WP_020643338.1, WP_020640972.1, WP_043791428.1, WP_020638710.1, WP_020639988.1, WP_020639989.1, WP_020639785.1, WP_020643567.1, WP_084641960.1, WP_020640230.1, WP_026468692.1, WP_026468690.1, WP_020639278.1, WP_020642202.1, WP_020647376.1, WP_020647379.1, WP_026469590.1, WP_084642009.1, WP_020639135.1, WP_020639732.1, WP_020645536.1, WP_020647293.1, WP_026468248.1, WP_026468709.1, WP_020640704.1, WP_020641197.1, WP_026468551.1, WP_020641876.1, WP_020640245.1, WP_020645719.1, WP_020642971.1, WP_020644040.1, WP_020646239.1, WP_020647487.1, WP_020647384.1, WP_020647385.1, WP_020647386.1, WP_020638537.1